AMP biosynthesis via de novo pathway in Anaerovibrio slackiae

Class: Purine metabolism. Proteins placed by automatic annotation (unreviewed entries).

Sub-pathway: AMP from IMP
Step 1 of 2: adenylosuccinate synthase (EC 6.3.4.4). Genes: purA (FYJ84_06555, A0A6I2UGJ8)
  IMP + L-aspartate + GTP = N(6)-(1,2-dicarboxyethyl)-AMP + GDP + phosphate + 2 H(+) [RHEA:15753]
Step 2 of 2: adenylosuccinate lyase (EC 4.3.2.2). Genes: FYJ84_01595 (A0A6I2U8E2)
  N(6)-(1,2-dicarboxyethyl)-AMP = fumarate + AMP [RHEA:16853]
  (2S)-2-[5-amino-1-(5-phospho-beta-D-ribosyl)imidazole-4-carboxamido]succinate = 5-amino-1-(5-phospho-beta-D-ribosyl)imidazole-4-carboxamide + fumarate [RHEA:23920]
